Organism: Boechera stricta
Source: PlantRegMap
Method: promoter motif matches that lie in conserved elements or pass the FunTFBS conservation filter

Targets with a functional binding site (FunTFBS) (75):
Bostr.15697s0337, Bostr.12659s0227, Bostr.23794s0112, Bostr.0124s0178, Bostr.0556s0196, Bostr.7867s1368, Bostr.10273s0424, Bostr.20903s0119, Bostr.7867s0466, Bostr.29514s0020, Bostr.4824s0043, Bostr.20129s0469, Bostr.0556s0553, Bostr.19424s0008, Bostr.19424s1136, Bostr.19424s0885, Bostr.27895s0135, Bostr.25219s0276, Bostr.12659s0110, Bostr.16335s0025, Bostr.22252s0349, Bostr.18351s0241, Bostr.3148s0173, Bostr.0568s0546, Bostr.26527s0375,
Bostr.18473s0189, Bostr.23794s0742, Bostr.20129s0372, Bostr.10040s0231, Bostr.13129s0259, Bostr.19424s0694, Bostr.15697s0002, Bostr.8169s0006, Bostr.29246s0009, Bostr.23794s0502, Bostr.0124s0137, Bostr.0556s0408, Bostr.7867s0712, Bostr.3148s0178, Bostr.13671s0336, Bostr.6251s0135, Bostr.22252s0281, Bostr.25219s0239, Bostr.4129s0001, Bostr.13129s0443, Bostr.10199s0030, Bostr.25463s0253, Bostr.26675s0016, Bostr.18473s0146, Bostr.25219s0238,
Bostr.8819s0092, Bostr.7128s0148, Bostr.13671s0422, Bostr.23794s0567, Bostr.26675s0391, Bostr.7867s0410, Bostr.20903s0001, Bostr.15697s0048, Bostr.25219s0464, Bostr.15697s0159, Bostr.25219s0425, Bostr.26675s0020, Bostr.13671s0257, Bostr.23794s0121, Bostr.3148s0166, Bostr.18473s0216, Bostr.20505s0034, Bostr.26959s0083, Bostr.15697s0225, Bostr.25993s0128, Bostr.2021s0109, Bostr.6864s0108, Bostr.23794s0471, Bostr.10058s0038, Bostr.23794s0108

Targets with a motif in a conserved element (235):
Bostr.23794s0541, Bostr.12659s0330, Bostr.20903s0046, Bostr.7867s1267, Bostr.30275s0354, Bostr.7867s1009, Bostr.25219s0175, Bostr.3053s0002, Bostr.25993s0131, Bostr.2021s0117, Bostr.10273s0261, Bostr.19424s1140, Bostr.20129s0072, Bostr.3288s0017, Bostr.2128s0096, Bostr.24513s0085, Bostr.7867s1499, Bostr.30275s0423, Bostr.20505s0111, Bostr.6251s0159, Bostr.3877s0005, Bostr.10273s0344, Bostr.7867s0888, Bostr.3640s0079, Bostr.10199s0025,
Bostr.6251s0020, Bostr.26675s0242, Bostr.11793s0015, Bostr.13671s0050, Bostr.3053s0012, Bostr.3053s0017, Bostr.25219s0346, Bostr.7128s0023, Bostr.2902s0004, Bostr.12659s0413, Bostr.7128s0271, Bostr.26833s0082, Bostr.19424s0793, Bostr.30275s0366, Bostr.23794s0351, Bostr.12659s0379, Bostr.27991s0162, Bostr.7867s1290, Bostr.3288s0124, Bostr.7200s0044, Bostr.10199s0022, Bostr.3148s0128, Bostr.26833s0137, Bostr.30275s0486, Bostr.8819s0144,
Bostr.25570s0016, Bostr.0556s0361, Bostr.13083s0053, Bostr.7867s1189, Bostr.26675s0325, Bostr.13083s0054, Bostr.13208s0043, Bostr.24513s0050, Bostr.15697s0355, Bostr.11793s0082, Bostr.13158s0053, Bostr.10273s0130, Bostr.19046s0002, Bostr.18351s0378, Bostr.26833s0385, Bostr.30275s0233, Bostr.26833s0842, Bostr.13404s0019, Bostr.13671s0334, Bostr.12302s0125, Bostr.23794s0043, Bostr.3053s0011, Bostr.13129s0222, Bostr.7867s1349, Bostr.7867s0649,
Bostr.1684s0001, Bostr.3053s0005, Bostr.26833s0165, Bostr.7867s1498, Bostr.8169s0017, Bostr.19424s0523, Bostr.25219s0529, Bostr.0124s0012, Bostr.0597s0036, Bostr.26959s0231, Bostr.13129s0088, Bostr.3148s0183, Bostr.6864s0156, Bostr.22252s0199, Bostr.2128s0127, Bostr.7867s0170, Bostr.25993s0059, Bostr.1460s0029, Bostr.19424s0553, Bostr.26833s0297, Bostr.14419s0066, Bostr.26959s0340, Bostr.2902s0135, Bostr.26833s0777, Bostr.25542s0230,
Bostr.19424s0105, Bostr.6251s0143, Bostr.3288s0106, Bostr.1040s0009, Bostr.16335s0070, Bostr.7200s0129, Bostr.0568s0565, Bostr.0697s0132, Bostr.25463s0338, Bostr.22252s0277, Bostr.0568s0222, Bostr.9345s0044, Bostr.2902s0357, Bostr.5342s0021, Bostr.18351s0234, Bostr.2983s0192, Bostr.0697s0122, Bostr.7867s0800, Bostr.3053s0022, Bostr.26833s0236, Bostr.25219s0265, Bostr.3053s0014, Bostr.26675s0021, Bostr.10040s0234, Bostr.23794s0678,
Bostr.13671s0352, Bostr.23794s0621, Bostr.27991s0045, Bostr.7867s0238, Bostr.5325s0124, Bostr.7867s1483, Bostr.27991s0160, Bostr.11568s0016, Bostr.26527s0195, Bostr.7867s0275, Bostr.8819s0088, Bostr.7305s0054, Bostr.26833s0298, Bostr.23794s0517, Bostr.26326s0002, Bostr.29223s0053, Bostr.2902s0139, Bostr.18473s0092, Bostr.25993s0126, Bostr.2983s0191, Bostr.18351s0303, Bostr.25219s0397, Bostr.19424s0306, Bostr.13208s0054, Bostr.7867s0150,
Bostr.20129s0316, Bostr.1460s0111, Bostr.26833s0556, Bostr.7867s1079, Bostr.19046s0066, Bostr.13158s0129, Bostr.26833s0979, Bostr.3359s0162, Bostr.20505s0167, Bostr.25993s0065, Bostr.2983s0211, Bostr.7128s0503, Bostr.5325s0086, Bostr.4825s0005, Bostr.25301s0003, Bostr.20505s0158, Bostr.18473s0068, Bostr.1460s0028, Bostr.0568s0118, Bostr.20129s0234, Bostr.12659s0057, Bostr.3148s0170, Bostr.19424s0197, Bostr.23794s0008, Bostr.26833s0352,
Bostr.25993s0573, Bostr.9345s0045, Bostr.13553s0003, Bostr.13671s0151, Bostr.1040s0066, Bostr.26527s0471, Bostr.28625s0233, Bostr.15774s0161, Bostr.25570s0007, Bostr.26833s0081, Bostr.20129s0106, Bostr.5342s0018, Bostr.20903s0079, Bostr.2570s0144, Bostr.0697s0126, Bostr.25542s0011, Bostr.19424s0286, Bostr.7867s0378, Bostr.3053s0010, Bostr.25993s0390, Bostr.7867s0561, Bostr.25542s0169, Bostr.20505s0076, Bostr.13404s0017, Bostr.12302s0137,
Bostr.13671s0160, Bostr.10689s0027, Bostr.24513s0159, Bostr.7867s1124, Bostr.2983s0140, Bostr.7128s0441, Bostr.26833s0933, Bostr.13158s0025, Bostr.30275s0477, Bostr.0568s0219, Bostr.26675s0215, Bostr.7128s0470, Bostr.30275s0178, Bostr.26675s0188, Bostr.20129s0471, Bostr.0568s0414, Bostr.7867s1115, Bostr.26833s0464, Bostr.13671s0317, Bostr.11793s0014, Bostr.4824s0061, Bostr.29827s0109, Bostr.15697s0104, Bostr.0556s0231, Bostr.13671s0318,
Bostr.0556s0402, Bostr.18351s0091, Bostr.4824s0006, Bostr.3640s0095, Bostr.11793s0026, Bostr.9600s0018, Bostr.2128s0128, Bostr.13175s0052, Bostr.12659s0213, Bostr.2021s0105

Regulon: Bostr.29827s0201 targets
